Organism: Aquipseudomonas campi. Proteins placed by automatic annotation (unreviewed entries).

Member: enoyl-[acyl-carrier-protein] reductase (NADH) (EC 1.3.1.9). Genes: HNE05_06050 (A0A6M8FDL7)
  a 2,3-saturated acyl-[ACP] + NAD(+) = a (2E)-enoyl-[ACP] + NADH + H(+) [RHEA:10240]
Member: 3-hydroxyacyl-[acyl-carrier-protein] dehydratase (EC 4.2.1.59); trans-2-decenoyl-[acyl-carrier-protein] isomerase (EC 5.3.3.14). Genes: fabA (HNE05_08530, A0A6M8FTS3)
  a (3R)-hydroxyacyl-[ACP] = a (2E)-enoyl-[ACP] + H2O [RHEA:13097]
  (3R)-hydroxydecanoyl-[ACP] = (2E)-decenoyl-[ACP] + H2O [RHEA:41860]
  (2E)-decenoyl-[ACP] = (3Z)-decenoyl-[ACP] [RHEA:23568]
Member: 3-oxoacyl-[acyl-carrier-protein] reductase (EC 1.1.1.100). Genes: fabG (HNE05_05810, A0A6M8F9N7)
  a (3R)-hydroxyacyl-[ACP] + NADP(+) = a 3-oxoacyl-[ACP] + NADPH + H(+) [RHEA:17397]
Member: beta-ketoacyl-[acyl-carrier-protein] synthase I (EC 2.3.1.41). Genes: fabB (HNE05_08535, A0A6M8FEY5), fabB (HNE05_12880, A0A6M8FHG8)
  a fatty acyl-[ACP] + malonyl-[ACP] + H(+) = a 3-oxoacyl-[ACP] + holo-[ACP] + CO2 [RHEA:22836]
  (3Z)-decenoyl-[ACP] + malonyl-[ACP] + H(+) = 3-oxo-(5Z)-dodecenoyl-[ACP] + holo-[ACP] + CO2 [RHEA:54940]
Member: beta-ketoacyl-[acyl-carrier-protein] synthase I (EC 2.3.1.41); beta-ketoacyl-[acyl-carrier-protein] synthase II (EC 2.3.1.179). Genes: fabF (HNE05_05820, A0A6M8G0M6)
  a fatty acyl-[ACP] + malonyl-[ACP] + H(+) = a 3-oxoacyl-[ACP] + holo-[ACP] + CO2 [RHEA:22836]
  (9Z)-hexadecenoyl-[ACP] + malonyl-[ACP] + H(+) = 3-oxo-(11Z)-octadecenoyl-[ACP] + holo-[ACP] + CO2 [RHEA:55040]
Other members. Genes: acpP (HNE05_05815, A0A6M8F359), HNE05_12915 (A0A6M8FDD0), HNE05_12635 (A0A6M8FJU3), HNE05_15655 (A0A6M8FL62), HNE05_02140 (A0A6M8FNH2), HNE05_12630 (A0A6M8FTJ6), HNE05_15640 (A0A6M8FXV7)

Pathway: fatty acid biosynthesis (lipid metabolism) in Aquipseudomonas campi.
